DUMP biosynthesis in Klebsiella pneumoniae

Class: Pyrimidine metabolism. Proteins placed by automatic annotation (unreviewed entries).

Sub-pathway: dUMP from dCTP (dUTP route)
Step 1 of 2: dCTP deaminase (EC 3.5.4.13). Genes: dcd (B5L96_09735, Q5KQZ9)
  dCTP + H2O + H(+) = dUTP + NH4(+) [RHEA:22680]
